TRNA-queuosine biosynthesis in Tenacibaculum skagerrakense

Class: tRNA modification. Proteins placed by automatic annotation (unreviewed entries).

Member: tRNA-guanosine(34) preQ1 transglycosylase (EC 2.4.2.29). Genes: tgt (EV195_1194, A0A4R2NJ78)
  7-aminomethyl-7-carbaguanine + guanosine(34) in tRNA = 7-aminomethyl-7-carbaguanosine(34) in tRNA + guanine [RHEA:24104]
Member: S-adenosylmethionine:tRNA ribosyltransferase-isomerase (EC 2.4.99.17). Genes: queA (EV195_101654, A0A4V2SMT8)
  7-aminomethyl-7-carbaguanosine(34) in tRNA + S-adenosyl-L-methionine = epoxyqueuosine(34) in tRNA + adenine + L-methionine + 2 H(+) [RHEA:32155]
Member: epoxyqueuosine reductase (EC 1.17.99.6). Genes: queG (EV195_101264, A0A4R2P2C9)
  epoxyqueuosine(34) in tRNA + AH2 = queuosine(34) in tRNA + A + H2O [RHEA:32159]
